Starch and sucrose metabolism - Plasmodium yoelii
KEGG pathway pyo00500
Organism: Plasmodium yoelii (Eukaryotes > Protists > Alveolates > Apicomplexans)
Derived from the reference map by orthology, which does not show that the pathway is active here.
Class: Metabolism > Carbohydrate metabolism

[Reactions]
* D-Glucose 1-phosphate <=> D-Glucose 6-phosphate (R08639, EC 5.4.2.2). Catalysed by phosphoglucomutase: PY17X_1214100.
* D-Glucose => D-Glucose 6-phosphate. ATP + D-Glucose <=> ADP + D-Glucose 6-phosphate (R00299, EC 2.7.1.1). Catalysed by hexokinase: PY17X_1124300.
* D-Glucose 6-phosphate <=> D-Fructose 6-phosphate (R00771, EC 5.3.1.9). Catalysed by glucose-6-phosphate isomerase: PY17X_1010400.
* D-Fructose => D-Fructose 6-phosphate. ATP + D-Fructose <=> ADP + D-Fructose 6-phosphate (R00760, EC 2.7.1.1). Catalysed by hexokinase: PY17X_1124300.
